Sphingolipid metabolism - Sodalis ligni
KEGG pathway slig00600
Organism: Sodalis ligni (Prokaryotes > Bacteria > Enterobacteria > Sodalis)
Projected from a reference pathway through KEGG orthologs, so not all of it need apply to this organism.
Class: Metabolism > Lipid metabolism

## Reactions
- Oxidized ceramide <=> Dihydroceramide (R13564, EC 1.-.-.-). Catalysed by ceramide reductase: GTU79_11410.
- Lactosylceramide => Glucosylceramide. Lactosylceramide + H2O <=> Glucosylceramide + D-Galactose (R03355, EC 3.2.1.23). Catalysed by beta-galactosidase: GTU79_20720.
